Siroheme biosynthesis in Lasiodiplodia theobromae

Class: Porphyrin-containing compound metabolism. Proteins placed by automatic annotation (unreviewed entries).

Sub-pathway: sirohydrochlorin from precorrin-2
Step 1 of 1: precorrin-2 dehydrogenase (EC 1.3.1.76). Genes: met8 (DBV05_g8272, A0A5N5D659)
  precorrin-2 + NAD(+) = sirohydrochlorin + NADH + 2 H(+) [RHEA:15613]
